Organism: Helicobacter ailurogastricus. Proteins placed by automatic annotation (unreviewed entries).

Sub-pathway: 5-aminolevulinate from L-glutamyl-tRNA(Glu)
Step 1 of 2: glutamyl-tRNA reductase (EC 1.2.1.70). Genes: hemA (HAL011_16520, A0A0K2X7Q0)
  (S)-4-amino-5-oxopentanoate + tRNA(Glu) + NADP(+) = L-glutamyl-tRNA(Glu) + NADPH + H(+) [RHEA:12344]
Step 2 of 2: glutamate-1-semialdehyde 2,1-aminomutase (EC 5.4.3.8). Genes: hemL (HAL011_05330, A0A0K2X2N0)
  (S)-4-amino-5-oxopentanoate = 5-aminolevulinate [RHEA:14265]

Sub-pathway: coproporphyrinogen-III from 5-aminolevulinate
Step 1 of 4: porphobilinogen synthase (EC 4.2.1.24). Genes: HAL011_15650 (A0A0K2XDJ5)
  2 5-aminolevulinate = porphobilinogen + 2 H2O + H(+) [RHEA:24064]
Step 2 of 4: hydroxymethylbilane synthase (EC 2.5.1.61). Genes: hemC (HAL011_16550, A0A0K2X5U2)
  4 porphobilinogen + H2O = hydroxymethylbilane + 4 NH4(+) [RHEA:13185]
Step 4 of 4: uroporphyrinogen decarboxylase (EC 4.1.1.37). Genes: hemE (HAL011_05130, A0A0K2X2M6)
  uroporphyrinogen III + 4 H(+) = coproporphyrinogen III + 4 CO2 [RHEA:19865]

Sub-pathway: protoporphyrinogen-IX from coproporphyrinogen-III (AdoMet route)
Step 1 of 1: coproporphyrinogen dehydrogenase (EC 1.3.98.3). Genes: HAL011_11040 (A0A0K2XB71)
  coproporphyrinogen III + 2 S-adenosyl-L-methionine = protoporphyrinogen IX + 2 5'-deoxyadenosine + 2 L-methionine + 2 CO2 [RHEA:15425]

Sub-pathway: protoporphyrin-IX from protoporphyrinogen-IX
Step 1 of 1. Genes: HAL011_13620 (A0A0K2X9Q4)
  protoporphyrinogen IX + 3 A = protoporphyrin IX + 3 AH2 [RHEA:62000]

Pathway: protoporphyrin-IX biosynthesis (porphyrin-containing compound metabolism) in Helicobacter ailurogastricus.
